Organism: Daucus carota
Source: MapMan bin assignment (PLAZA 5.0)

Genes assigned to this bin (1):
- DCAR_024430

MapMan bin: Cell wall organisation > hemicellulose > arabinogalactan > biosynthesis > beta-1,3-arabinofuranosyltransferase (RAY)
Identifier: 21.2.5.1.4
Parent bin: Cell wall organisation > hemicellulose > arabinogalactan > biosynthesis
